KBase model GCF_000941075.1: Pentose phosphate pathway
Organism: Mesomycoplasma dispar
7 reactions and 8 genes.
The model file names no subsystems; reactions are grouped by the subsystem or pathway that their identifiers have in BiGG, VMH, KEGG or MetaCyc, so a group may be only a fragment of its pathway.

1. 2-Deoxy-D-ribose 1-phosphate 1,5-phosphomutase, EC 5.4.2.7
   deoxyribose-1-phosphate <=> deoxyribose-5-phosphate  (cytosol)
   Genes: MDIS_RS00565
   KEGG R02749

2. 2-deoxy-D-ribose-5-phosphate acetaldehyde-lyase (D-glyceraldehyde-3-phosphate-forming), EC 4.1.2.4
   deoxyribose-5-phosphate <=> Acetaldehyde + Glyceraldehyde3-phosphate  (cytosol)
   Genes: MDIS_RS02160
   KEGG R01066

3. Sedoheptulose-7-phosphate:D-glyceraldehyde-3-phosphate glycolaldehyde transferase, EC 2.2.1.1
   Glyceraldehyde3-phosphate + Sedoheptulose7-phosphate <=> ribose-5-phosphate + D-Xylulose5-phosphate  (cytosol)
   Genes: MDIS_RS02335 and MDIS_RS00795
   KEGG R01641

4. D-ribose-5-phosphate aldose-ketose-isomerase, EC 5.3.1.6
   ribose-5-phosphate <=> D-Ribulose5-phosphate  (cytosol)
   Genes: MDIS_RS00750
   KEGG R01056

5. D-Ribulose-5-phosphate 3-epimerase, EC 5.1.3.1
   D-Ribulose5-phosphate <=> D-Xylulose5-phosphate  (cytosol)
   Genes: MDIS_RS03430 and MDIS_RS00760
   KEGG R01529

6. ATP:D-ribose-5-phosphate diphosphotransferase, EC 2.7.6.1
   ATP + ribose-5-phosphate <=> AMP + H+ + PRPP  (cytosol)
   Genes: MDIS_RS03650
   KEGG R01049

7. D-Ribose 1,5-phosphomutase, EC 5.4.2.2, 5.4.2.7
   Ribose 1-phosphate <=> ribose-5-phosphate  (cytosol)
   Genes: MDIS_RS00565
   KEGG R01057

Genes: MDIS_RS00750, MDIS_RS03430, MDIS_RS00760, MDIS_RS00565, MDIS_RS02160, MDIS_RS03650, MDIS_RS02335, MDIS_RS00795